# Nicotinate and nicotinamide metabolism - Haloprofundus sp. MHR1
KEGG pathway halm00760
Organism: Haloprofundus sp. MHR1 (Prokaryotes > Archaea > Methanobacteriota > Haloprofundus)
Genes are placed on KEGG's reference pathway by orthology. The organism may not use every step.
Class: Metabolism > Metabolism of cofactors and vitamins

Reactions:
- Nicotinate D-ribonucleotide <=> Deamino-NAD+. ATP + Nicotinate D-ribonucleotide <=> Diphosphate + Deamino-NAD+ (R03005, EC 2.7.7.1). Catalysed by nicotinamide-nucleotide adenylyltransferase: FCF25_10605.
- Deamino-NAD+ => NAD+. ATP + Deamino-NAD+ + Ammonia <=> AMP + Diphosphate + NAD+ (R00189, EC 6.3.1.5). Catalysed by NAD+ synthase: FCF25_00975.
- Succinate semialdehyde => Succinate. Succinate semialdehyde + NAD+ + H2O <=> Succinate + NADH + H+ (R00713, EC 1.2.1.16). Catalysed by succinate-semialdehyde dehydrogenase / glutarate-semialdehyde dehydrogenase: FCF25_14700.
- Succinate semialdehyde => Succinate. Succinate semialdehyde + NADP+ + H2O <=> Succinate + NADPH + H+ (R00714, EC 1.2.1.16, 1.2.1.79). Catalysed by succinate-semialdehyde dehydrogenase / glutarate-semialdehyde dehydrogenase: FCF25_14700.
- Nicotinate D-ribonucleotide <=> Nicotinate. Nicotinate D-ribonucleotide + Diphosphate + ADP + Orthophosphate <=> Nicotinate + 5-Phospho-alpha-D-ribose 1-diphosphate + ATP + H2O + H+ (R01724, EC 6.3.4.21). Catalysed by nicotinate phosphoribosyltransferase: FCF25_00490.
- Nicotinate D-ribonucleotide => Nicotinate D-ribonucleoside. Nicotinate D-ribonucleotide + H2O <=> Nicotinate D-ribonucleoside + Orthophosphate (R03346, EC 3.1.3.5). Catalysed by 5'/3'-nucleotidase: surE (FCF25_10670), surE (FCF25_14085); 5'-nucleotidase / UDP-sugar diphosphatase: FCF25_06980.
- Nicotinamide D-ribonucleotide <=> NAD+. ATP + Nicotinamide D-ribonucleotide <=> Diphosphate + NAD+ (R00137, EC 2.7.7.1). Catalysed by nicotinamide-nucleotide adenylyltransferase: FCF25_10605.
- NAD+ => NADP+. ATP + NAD+ <=> ADP + NADP+ (R00104, EC 2.7.1.23). Catalysed by NAD+ kinase: FCF25_03410, FCF25_11170.
- Nicotinamide D-ribonucleotide => Nicotinate D-ribonucleotide. Nicotinamide D-ribonucleotide + H2O <=> Nicotinate D-ribonucleotide + Ammonia (R02322, EC 3.5.1.42). Catalysed by nicotinamide-nucleotide amidase: FCF25_10885.
- Nicotinamide D-ribonucleotide => Nicotinamide-beta-riboside. Nicotinamide D-ribonucleotide + H2O <=> Nicotinamide-beta-riboside + Orthophosphate (R02323, EC 3.1.3.5). Catalysed by 5'/3'-nucleotidase: surE; 5'-nucleotidase / UDP-sugar diphosphatase: FCF25_06980.
